# Polychytrium aggregatum JEL109 v1.0 (Polagg1_1)

Carbohydrate-active enzymes of this genome, by CAZy family (JGI protein ids).
Taxonomy ID: 110093
Lineage: cellular organisms; Eukaryota; Opisthokonta; Fungi; Fungi incertae sedis; chytridiomyceta; Chytridiomycota; Chytridiomycotina; Chytridiomycetes; Polychytriales; Polychytriales incertae sedis; Polychytrium
PMID: 36037379
Glycoside Hydrolases (GH) in 117 proteins; GlycosylTransferases (GT) in 129 proteins; Polysaccharide Lyases (PL) in 2 proteins; Carbohydrate Esterases (CE) in 19 proteins; Auxiliary Activitys (AA) in 15 proteins; Carbohydrate-Binding Modules (CBM) in 26 proteins

GH1
  494392
GH3
  493790
GH5
  499136
  632593
  598697
  597886
  528958
  529453
  621841
GH9
  598718
GH13+GH133
  424034
GH13+GT5
  15850
GH15
  174654
GH16
  511122
  191899
  584419
  514283
  41924
  600426
  515781
  203838
  509397
  18893
  519379
  595337
  492930
  509386
  641594
  495310
  437379
  495446
  153743
  424970
  487556
  421458
  597268
GH18
  566738
  627218
  434441
  145700
  215899
  453709
  427756
  515767
  421316
  501875
  637488
  419579
  540805
  566408
  497659
  627181
  458818
  598205
  444339
  517201
  619693
  423469
  596677
  577201
  497657
  567548
  501179
  569463
GH18+CBM12
  435463
  498319
  549364
GH19
  578937
  595231
  500601
  570434
GH20
  570778
  579277
  461081
  425828
  307470
  444163
  516535
  496324
  606417
  524367
  446544
GH26
  502739
  515596
  208607
GH31
  81090
  576556
  423775
GH35
  524274
GH36
  524730
GH37
  558424
  558347
GH38
  583127
GH46
  494337
  583863
  238049
  569396
GH47
  501836
  420755
  492371
  165457
  233898
  498657
  597846
GH63
  512892
GH71
  621373
GH79
  627403
GH85
  503113
GHnc
  497151
  576789
GT1
  502986
  473356
  496953
  597584
  459967
  490371
  510972
  510550
  532117
  582813
  480913
  30098
  599408
  506645
GT2
  64444
  492439
  568218
  442522
  421914
  457200
  472241
  624254
  500617
  491115
  579205
  235441
  597333
  429458
  457069
  457160
  557512
  455434
  459430
  430633
  424417
  529541
  432883
  529513
  425083
  631357
  464037
  579702
  420957
  596157
  578416
GT3
  517889
GT4
  304047
  454315
  419782
  90214
GT8
  148511
  509660
  516001
  425376
GT14
  494765
  33426
  205703
GT15
  430361
  561317
  456424
  458011
  559147
  626502
  439848
GT20
  503756
  218308
  428751
GT22
  512801
  427642
  497464
GT24
  518753
GT31
  182758
  481609
  512542
  609045
GT32
  418609
  397029
  26494
  595762
  489574
  568198
  211471
  634472
  42103
  38501
  581358
GT33
  419412
GT34
  634548
  586313
  595299
  509611
  634552
  523016
GT35
  511381
GT39
  594737
  492934
  238705
GT41
  420913
GT50
  84216
GT57
  6756
  490116
GT58
  497465
GT59
  451762
GT61
  423562
GT62
  462546
  216839
  467558
  84046
  631904
GT66
  458849
GT71
  486545
  427380
  457524
  508253
  523003
  460354
  427263
  460227
  537075
GT76
  524389
GT139
  597758
GTnc
  41873
  473661
  598161
  569809
  489724
  566971
  515210
PL14
  429386
PL38
  570039
CE4
  578351
  604750
  582526
  484948
  601649
  635714
  596152
  419607
  603166
  596151
  484536
  461443
  513338
  507856
  613982
  475463
CE9
  425569
  425165
AA1
  475424
  488906
  533690
  559146
AA2
  494398
  513061
AA5
  601487
  570165
  460294
  570162
  422118
  475821
AA11
  594808
  211097
  601594
CBM5+GH18
  72725
  567291
CBM5+GH19
  503247
CBM12
  518598
CBM12+CBM5+GH19
  526769
CBM12+GH19
  574238
CBM13
  574763
CBM18+CBM18+CBM18
  200770
CBM18+CE4
  518035
CBM21
  63531
  579931
CBM48
  578577
  568742
  229382
  474108
  64934
  471680
  603781
CBM48+GH13
  489329
CBM50
  580189
CBMnc
  498325
  548323